Organism: Aegilops tauschii
Source: MapMan bin assignment (PLAZA 5.0)

Subgroup 1 (5):
AET1Gv20107200, AET1Gv20629700, AET2Gv20407000, AET3Gv20896000, AET4Gv20605400

MapMan bin: Protein modification > glycosylation > N-linked glycosylation > paucimannosidic N-glycan formation
Identifier: 18.1.1.7
Parent bin: Protein modification > glycosylation > N-linked glycosylation
Child terms with annotated genes: Protein modification > glycosylation > N-linked glycosylation > paucimannosidic N-glycan formation > beta-N-acetylhexosaminidase (HEXO) (5)
